A KEGG organism pathway
Organism: Neisseria arctica (Prokaryotes > Bacteria > Betaproteobacteria > Neisseria)
Derived from the reference map by orthology, which does not show that the pathway is active here.

[Genes]
- mutS (LVJ86_00140): DNA mismatch repair protein MutS [K03555]
- mutL (LVJ86_02965): DNA mismatch repair endonuclease MutL [K03572]
- LVJ86_00520: UvrD-helicase domain-containing protein [K03657; EC 5.6.2.4]
- xseA (LVJ86_08495): exodeoxyribonuclease VII large subunit [K03601; EC 3.1.11.6]
- LVJ86_10605: exodeoxyribonuclease VII small subunit [K03602; EC 3.1.11.6]
- recJ (LVJ86_00430): single-stranded-DNA-specific exonuclease RecJ [K07462; EC 3.1.-.-]
- LVJ86_03325: single-stranded DNA-binding protein [K03111]
- LVJ86_04225: single-stranded DNA-binding protein [K03111]
- LVJ86_05360: single-stranded DNA-binding protein [K03111]
- dnaE (LVJ86_00365): DNA polymerase III subunit alpha [K02337; EC 2.7.7.7]
- dnaN (LVJ86_09365): DNA polymerase III subunit beta [K02338; EC 2.7.7.7]
- dnaX (LVJ86_07275): DNA polymerase III subunit gamma/tau [K02343; EC 2.7.7.7]
- holA (LVJ86_06685): DNA polymerase III subunit delta [K02340; EC 2.7.7.7]
- LVJ86_03895: DNA polymerase III subunit delta' [K02341; EC 2.7.7.7]
- dnaQ (LVJ86_02905): DNA polymerase III subunit epsilon [K02342; EC 2.7.7.7]
- LVJ86_04630: 3'-5' exonuclease [K02342; EC 2.7.7.7]
- LVJ86_09385: 3'-5' exonuclease [K02342; EC 2.7.7.7]
- LVJ86_07475: DNA polymerase III subunit chi [K02339; EC 2.7.7.7]
- ligA (LVJ86_03925): NAD-dependent DNA ligase LigA [K01972; EC 6.5.1.2]
- LVJ86_10815: DNA adenine methylase [K06223; EC 2.1.1.72]

Name of this pathway: Mismatch repair - Neisseria arctica
KEGG pathway naw03430
Class: Genetic Information Processing > Replication and repair
